Methylglyoxal degradation in Eremothecium sinecaudum

Class: Secondary metabolite metabolism. Proteins placed by automatic annotation (unreviewed entries).

Sub-pathway: (R)-lactate from methylglyoxal
Step 1 of 2: lactoylglutathione lyase (EC 4.4.1.5). Genes: AW171_hschr53401 (A0A120K2G4)
  (R)-S-lactoylglutathione = methylglyoxal + glutathione [RHEA:19069]
Step 2 of 2: hydroxyacylglutathione hydrolase (EC 3.1.2.6). Genes: AW171_hschr2970 (A0A120K1A7)
  an S-(2-hydroxyacyl)glutathione + H2O = a 2-hydroxy carboxylate + glutathione + H(+) [RHEA:21864]
  (R)-S-lactoylglutathione + H2O = (R)-lactate + glutathione + H(+) [RHEA:25245]
